One carbon pool by folate - Apostichopus japonicus (Japanese sea cucumber)
KEGG pathway ajj00670
Organism: Apostichopus japonicus (Japanese sea cucumber) (Eukaryotes > Animals > other Deuterostomes > Echinoderms)
Genes are placed on KEGG's reference pathway by orthology. The organism may not use every step.
Only part of this genome's gene assignments is listed here.
Class: Metabolism > Metabolism of cofactors and vitamins

## C1-unit interconversion, eukaryotes (module M00141, complete in this genome)
1. Tetrahydrofolate <=> 5,10-Methylenetetrahydrofolate. 5,10-Methylenetetrahydrofolate + Glycine + H2O <=> Tetrahydrofolate + L-Serine (R00945, EC 2.1.2.1). Catalysed by glycine hydroxymethyltransferase: 139960024, 139966592.
2. 5,10-Methylenetetrahydrofolate <=> 5,10-Methenyltetrahydrofolate. 5,10-Methylenetetrahydrofolate + NADP+ <=> 5,10-Methenyltetrahydrofolate + NADPH (R01220, EC 1.5.1.5). Catalysed by methylenetetrahydrofolate dehydrogenase (NADP+) / methenyltetrahydrofolate cyclohydrolase / formyltetrahydrofolate synthetase: 139970657. Alternatively: 5,10-Methylenetetrahydrofolate + NAD+ <=> 5,10-Methenyltetrahydrofolate + NADH (R01218, EC 1.5.1.15). Catalysed by methylenetetrahydrofolate dehydrogenase(NAD+) / 5,10-methenyltetrahydrofolate cyclohydrolase: 139969045.
3. 5,10-Methenyltetrahydrofolate <=> 10-Formyltetrahydrofolate. 5,10-Methenyltetrahydrofolate + H2O <=> 10-Formyltetrahydrofolate + H+ (R01655, EC 3.5.4.9). Catalysed by methylenetetrahydrofolate dehydrogenase (NADP+) / methenyltetrahydrofolate cyclohydrolase / formyltetrahydrofolate synthetase: 139970657; methylenetetrahydrofolate dehydrogenase(NAD+) / 5,10-methenyltetrahydrofolate cyclohydrolase: 139969045.
4. 10-Formyltetrahydrofolate <=> Tetrahydrofolate. Tetrahydrofolate + Formate + ATP <=> ADP + Orthophosphate + 10-Formyltetrahydrofolate (R00943, EC 6.3.4.3). Catalysed by methylenetetrahydrofolate dehydrogenase (NADP+) / methenyltetrahydrofolate cyclohydrolase / formyltetrahydrofolate synthetase: 139970657.

## Methionine degradation (module M00035, complete in this genome)
1. L-Methionine => S-Adenosyl-L-methionine. Orthophosphate + Diphosphate + S-Adenosyl-L-methionine <=> ATP + L-Methionine + H2O (R00177, EC 2.5.1.6). Catalysed by S-adenosylmethionine synthetase: 139968716, 139980322.
2. S-Adenosyl-L-methionine => S-Adenosyl-L-homocysteine. S-Adenosyl-L-methionine + DNA cytosine <=> S-Adenosyl-L-homocysteine + 5-Methylcytosine in DNA (R04858, EC 2.1.1.37). Catalysed by DNA (cytosine-5)-methyltransferase 1: 139963930; DNA (cytosine-5)-methyltransferase 3: 139959422.
3. S-Adenosyl-L-homocysteine => L-Homocysteine. S-Adenosyl-L-homocysteine + H2O <=> Adenosine + L-Homocysteine (R00192, EC 3.13.2.1). Catalysed by adenosylhomocysteinase: 139961951, 139965261, 139965266.
4. L-Serine + L-Homocysteine => L-Cystathionine. L-Serine + L-Homocysteine <=> L-Cystathionine + H2O (R01290, EC 4.2.1.22). Catalysed by cystathionine beta-synthase: 139976757.

## Betaine biosynthesis, choline => betaine (module M00555, complete in this genome)
1. Choline => Betaine aldehyde. Choline + Acceptor <=> Betaine aldehyde + Reduced acceptor (R01025, EC 1.1.99.1). Catalysed by choline dehydrogenase: 139973115.
2. Betaine aldehyde => Betaine. Betaine aldehyde + NAD+ + H2O <=> Betaine + NADH + 2 H+ (R02565, EC 1.2.1.8). Catalysed by aldehyde dehydrogenase family 7 member A1: 139978666. Alternatively: Betaine aldehyde + NADP+ + H2O <=> Betaine + NADPH + 2 H+ (R02566, EC 1.2.1.8). Catalysed by aldehyde dehydrogenase family 7 member A1: 139978666.

## Betaine metabolism, animals, betaine => glycine (module M00974, complete in this genome)
1. Betaine => N,N-Dimethylglycine. Betaine + L-Homocysteine <=> N,N-Dimethylglycine + L-Methionine (R02821, EC 2.1.1.5). Catalysed by betaine-homocysteine S-methyltransferase: 139958528, 139962507, 139962965, 139971535, 139971536, 139971538, 139971539, 139971607, 139971611, 139979195.
2. N,N-Dimethylglycine => Sarcosine. N,N-Dimethylglycine + Tetrahydrofolate + Electron-transferring flavoprotein <=> Sarcosine + 5,10-Methylenetetrahydrofolate + Reduced electron-transferring flavoprotein (R01565, EC 1.5.8.4). Catalysed by dimethylglycine dehydrogenase: 139979185.
3. Sarcosine => Glycine. Sarcosine + Tetrahydrofolate + Electron-transferring flavoprotein <=> Glycine + 5,10-Methylenetetrahydrofolate + Reduced electron-transferring flavoprotein (R00611, EC 1.5.8.3). Catalysed by sarcosine dehydrogenase: 139964207.

## Further reactions
  L-Cystathionine => L-Cysteine. L-Cystathionine + H2O <=> L-Cysteine + Ammonia + 2-Oxobutanoate (R01001, EC 4.4.1.1). Catalysed by cystathionine gamma-lyase: 139983471.
  5-Methyltetrahydrofolate <=> Tetrahydrofolate. 5-Methyltetrahydrofolate + L-Homocysteine <=> Tetrahydrofolate + L-Methionine (R00946, EC 2.1.1.13). Catalysed by 5-methyltetrahydrofolate--homocysteine methyltransferase: 139971052.
  Tetrahydrofolate <=> 5,10-Methylenetetrahydrofolate. [Protein]-S8-aminomethyldihydrolipoyllysine + Tetrahydrofolate <=> Dihydrolipoylprotein + 5,10-Methylenetetrahydrofolate + Ammonia (R04125, EC 2.1.2.10). Catalysed by glycine cleavage system T protein (aminomethyltransferase): 139960821.
  5,10-Methylenetetrahydrofolate => 5-Methyltetrahydrofolate. 5-Methyltetrahydrofolate + NADP+ <=> 5,10-Methylenetetrahydrofolate + NADPH + H+ (R01224, EC 1.5.1.53). Catalysed by methylenetetrahydrofolate reductase (NADPH): 139975676.
  5,10-Methylenetetrahydrofolate <=> Dihydrofolate. dUMP + 5,10-Methylenetetrahydrofolate <=> Dihydrofolate + dTMP (R02101, EC 2.1.1.45). Catalysed by thymidylate synthase: 139969740.
  Dihydrofolate <=> Tetrahydrofolate. Tetrahydrofolate + NAD+ <=> Dihydrofolate + NADH + H+ (R00936, EC 1.5.1.3). Catalysed by dihydrofolate reductase: 139966392, 139966509.
  Dihydrofolate <=> Tetrahydrofolate. Tetrahydrofolate + NADP+ <=> Dihydrofolate + NADPH + H+ (R00939, EC 1.5.1.3). Catalysed by dihydrofolate reductase: 139966392, 139966509.
  5,10-Methenyltetrahydrofolate => Folinic acid. Folinic acid <=> 5,10-Methenyltetrahydrofolate + H2O (R02300, EC 2.1.2.10). Catalysed by glycine cleavage system T protein (aminomethyltransferase): 139960821.
  Folinic acid => 5,10-Methenyltetrahydrofolate. ATP + Folinic acid + H+ <=> ADP + Orthophosphate + 5,10-Methenyltetrahydrofolate (R02301, EC 6.3.3.2). Catalysed by 5-formyltetrahydrofolate cyclo-ligase: 139978729.
  5,10-Methenyltetrahydrofolate <=> 5-Formiminotetrahydrofolate. 5-Formiminotetrahydrofolate + H+ <=> 5,10-Methenyltetrahydrofolate + Ammonia (R02302, EC 4.3.1.4). Catalysed by glutamate formiminotransferase / formiminotetrahydrofolate cyclodeaminase: 139958575.
  5-Formiminotetrahydrofolate <=> Tetrahydrofolate. 5-Formiminotetrahydrofolate + L-Glutamate <=> Tetrahydrofolate + N-Formimino-L-glutamate (R02287, EC 2.1.2.5). Catalysed by glutamate formiminotransferase / formiminotetrahydrofolate cyclodeaminase: 139958575.
  5,10-Methenyltetrahydrofolate => Tetrahydrofolate. 5'-Phosphoribosylglycinamide + 5,10-Methenyltetrahydrofolate + H2O <=> 5'-Phosphoribosyl-N-formylglycinamide + Tetrahydrofolate (R04326, EC 2.1.2.2). Catalysed by phosphoribosylamine--glycine ligase / phosphoribosylglycinamide formyltransferase / phosphoribosylformylglycinamidine cyclo-ligase: 139962595.
  Folinic acid => Tetrahydrofolate. Folinic acid + L-Glutamate <=> Tetrahydrofolate + N-Formyl-L-glutamate (R03189, EC 2.1.2.5). Catalysed by glutamate formiminotransferase / formiminotetrahydrofolate cyclodeaminase: 139958575.
  10-Formyltetrahydrofolate => Tetrahydrofolate. 10-Formyltetrahydrofolate + NADP+ + H2O <=> Tetrahydrofolate + CO2 + NADPH + H+ (R00941, EC 1.5.1.6). Catalysed by formyltetrahydrofolate dehydrogenase: 139961071.
  10-Formyltetrahydrofolate <=> Tetrahydrofolate. 10-Formyltetrahydrofolate + 5'-Phosphoribosylglycinamide <=> Tetrahydrofolate + 5'-Phosphoribosyl-N-formylglycinamide (R04325, EC 2.1.2.2). Catalysed by phosphoribosylamine--glycine ligase / phosphoribosylglycinamide formyltransferase / phosphoribosylformylglycinamidine cyclo-ligase: 139962595.
  10-Formyltetrahydrofolate <=> Tetrahydrofolate. 10-Formyltetrahydrofolate + 1-(5'-Phosphoribosyl)-5-amino-4-imidazolecarboxamide <=> Tetrahydrofolate + 1-(5'-Phosphoribosyl)-5-formamido-4-imidazolecarboxamide (R04560, EC 2.1.2.3). Catalysed by phosphoribosylaminoimidazolecarboxamide formyltransferase / IMP cyclohydrolase: 139966560.
  Glycine + S-Adenosyl-L-methionine => Sarcosine + S-Adenosyl-L-homocysteine. S-Adenosyl-L-methionine + Glycine <=> S-Adenosyl-L-homocysteine + Sarcosine (R00367, EC 2.1.1.20). Catalysed by glycine N-methyltransferase: 139971004.
  L-Homocysteine => L-Methionine. S-Methyl-L-methionine + L-Homocysteine <=> 2 L-Methionine (R11063, EC 2.1.1.10). Catalysed by homocysteine S-methyltransferase: 139962632, 139962633, 139967882, 139975173, 139975176.
  Folate => Tetrahydrofolate. Tetrahydrofolate + 2 NAD+ <=> Folate + 2 NADH + 2 H+ (R00937, EC 1.5.1.3). Catalysed by dihydrofolate reductase: 139966392, 139966509.
  Folate => Tetrahydrofolate. Tetrahydrofolate + 2 NADP+ <=> Folate + 2 NADPH + 2 H+ (R00940, EC 1.5.1.3). Catalysed by dihydrofolate reductase: 139966392, 139966509.
  Folate <=> Dihydrofolate. Dihydrofolate + NAD+ <=> Folate + NADH + H+ (R02235, EC 1.5.1.3). Catalysed by dihydrofolate reductase: 139966392, 139966509.
  Folate <=> Dihydrofolate. Dihydrofolate + NADP+ <=> Folate + NADPH + H+ (R02236, EC 1.5.1.3). Catalysed by dihydrofolate reductase: 139966392, 139966509.

## Other genes on the map
  139956782: glycine dehydrogenase (decarboxylating), mitochondrial-like isoform X1 [K00281; EC 1.4.4.2]
  139961941: dihydrolipoyl dehydrogenase, mitochondrial-like [K00382; EC 1.8.1.4]
  139965353: glycine cleavage system H protein [K02437]

## Modules complete in this genome
  Methionine degradation (M00035)
  C1-unit interconversion, eukaryotes (M00141)
  Cysteine biosynthesis, homocysteine + serine => cysteine (M00338)
  Betaine biosynthesis, choline => betaine (M00555)
  Glycine cleavage system (M00621)
  Betaine metabolism, animals, betaine => glycine (M00974)
